Lipoprotein biosynthesis (diacylglyceryl transfer) in Deinococcus humi

Class: Protein modification. Proteins placed by automatic annotation (unreviewed entries).

Member: phosphatidylglycerol--prolipoprotein diacylglyceryl transferase (EC 2.5.1.145). Genes: lgt (HNQ08_005108, A0A7W8JZB1), lgt (HNQ08_000213, A0A7W8NEN8), lgt (HNQ08_003538, A0A7W8NFG8)
  L-cysteinyl-[prolipoprotein] + a 1,2-diacyl-sn-glycero-3-phospho-(1'-sn-glycerol) = an S-1,2-diacyl-sn-glyceryl-L-cysteinyl-[prolipoprotein] + sn-glycerol 1-phosphate + H(+) [RHEA:56712]
